Path2Models BMID000000142631: Biosynthesis of unsaturated fatty acids
Organism: Candidatus Kinetoplastibacterium blastocrithidii (ex Strigomonas culicis)
6 reactions and 5 genes.
The model assigns no subsystems; reactions are grouped by the KEGG pathway of their KEGG reaction, so a group may be only a fragment of its pathway. Arrows are two-way because the pipeline did not curate directions.

1. R07765 (MNXR1839_i), EC 1.3.1.93
   H(+) + NADH(2-) + (2E)-Octadecenoyl-[acp] ⇌ Octadecanoyl-[acyl-carrier protein] + NAD(+)  (intracellular)
   Genes: CKBE_00016
   KEGG R07765

2. R07764 (MNXR148_i), EC 4.2.1.134
   H2O + (2E)-Octadecenoyl-[acp] ⇌ 3-Hydroxyoctadecanoyl-[acp]  (intracellular)
   Genes: CKBE_00450
   KEGG R07764

3. R07763 (MNXR192_i), EC 1.1.1.100
   H(+) + 3-Oxostearoyl-[acp] + NADPH ⇌ 3-Hydroxyoctadecanoyl-[acp] + NADP(+)  (intracellular)
   Genes: CKBE_00577
   KEGG R07763

4. R07759 (MNXR60504_i), EC 1.1.1.-, 1.1.1.211, 1.1.1.330
   H(+) + 3-oxooctadecanoyl-CoA(4-) + NADPH ⇌ 3-hydroxyoctadecanoyl-CoA(4-) + NADP(+)  (intracellular)
   Genes: CKBE_00577
   KEGG R07759

5. R07762 (MNXR36453_i), EC 2.3.1.179, 2.3.1.199, 2.3.1.41
   CO(2) + 3-Oxostearoyl-[acp] + holo-[acyl-carrier protein] ⇌ carboxyacetyl-[acyl-carrier protein] + palmitoyl-[acyl-carrier protein]  (intracellular)
   Genes: CKBE_00575
   KEGG R07762

6. Palmitoyl-CoA hydrolase (MNXR1988_i), EC 3.1.2.2, 3.1.2.22
   H2O + palmitoyl-CoA ⇌ H(+) + palmitate + CoA  (intracellular)
   Genes: CKBE_00273
   KEGG R01274